Organism: Halomicronema hongdechloris C2206. Proteins placed by automatic annotation (unreviewed entries).

Sub-pathway: L-leucine from 3-methyl-2-oxobutanoate
Step 1 of 4: 2-isopropylmalate synthase (EC 2.3.3.13). Genes: leuA_1 (XM38_030290, A0A1Z3HP63), leuA_2 (XM38_033130, A0A1Z3HQ21)
  3-methyl-2-oxobutanoate + acetyl-CoA + H2O = (2S)-2-isopropylmalate + CoA + H(+) [RHEA:21524]
Step 2 of 4: 3-isopropylmalate dehydratase (EC 4.2.1.33). Genes: leuC (XM38_028340, A0A1Z3HNM2)
  (2R,3S)-3-isopropylmalate = (2S)-2-isopropylmalate [RHEA:32287]
Step 3 of 4: 3-isopropylmalate dehydrogenase (EC 1.1.1.85). Genes: icd_1 (XM38_000640, A0A1Z3HFT1)
  (2R,3S)-3-isopropylmalate + NAD(+) = 4-methyl-2-oxopentanoate + CO2 + NADH [RHEA:32271]

Pathway: L-leucine biosynthesis (amino-acid biosynthesis) in Halomicronema hongdechloris C2206.
